Pathway: Lysine biosynthesis - Helicobacter typhlonius
KEGG pathway hty00300
Organism: Helicobacter typhlonius (Prokaryotes > Bacteria > Campylobacterota > Helicobacter)
Projected from a reference pathway through KEGG orthologs, so not all of it need apply to this organism.
Class: Metabolism > Amino acid metabolism

[Lysine biosynthesis, succinyl-DAP pathway, aspartate => lysine (module M00016, complete in this genome)]
1) L-Aspartate => 4-Phospho-L-aspartate. ATP + L-Aspartate <=> ADP + 4-Phospho-L-aspartate (R00480, EC 2.7.2.4). Catalysed by aspartate kinase: BN2458_PEG1631.
2) 4-Phospho-L-aspartate => L-Aspartate 4-semialdehyde. L-Aspartate 4-semialdehyde + Orthophosphate + NADP+ <=> 4-Phospho-L-aspartate + NADPH + H+ (R02291, EC 1.2.1.11). Catalysed by aspartate-semialdehyde dehydrogenase: BN2458_PEG0944.
3) L-Aspartate 4-semialdehyde => (2S,4S)-4-Hydroxy-2,3,4,5-tetrahydrodipicolinate. L-Aspartate 4-semialdehyde + Pyruvate <=> (2S,4S)-4-Hydroxy-2,3,4,5-tetrahydrodipicolinate + H2O (R10147, EC 4.3.3.7). Catalysed by 4-hydroxy-tetrahydrodipicolinate synthase: BN2458_PEG0840.
4) (2S,4S)-4-Hydroxy-2,3,4,5-tetrahydrodipicolinate => 2,3,4,5-Tetrahydrodipicolinate. 2,3,4,5-Tetrahydrodipicolinate + NAD+ + H2O <=> (2S,4S)-4-Hydroxy-2,3,4,5-tetrahydrodipicolinate + NADH + H+ (R04198, EC 1.17.1.8). Catalysed by 4-hydroxy-tetrahydrodipicolinate reductase: BN2458_PEG1534. Alternatively: 2,3,4,5-Tetrahydrodipicolinate + NADP+ + H2O <=> (2S,4S)-4-Hydroxy-2,3,4,5-tetrahydrodipicolinate + NADPH + H+ (R04199, EC 1.17.1.8). Catalysed by 4-hydroxy-tetrahydrodipicolinate reductase: BN2458_PEG1534.
5) 2,3,4,5-Tetrahydrodipicolinate => N-Succinyl-2-L-amino-6-oxoheptanedioate. Succinyl-CoA + 2,3,4,5-Tetrahydrodipicolinate + H2O <=> CoA + N-Succinyl-2-L-amino-6-oxoheptanedioate (R04365, EC 2.3.1.117). Catalysed by 2,3,4,5-tetrahydropyridine-2,6-dicarboxylate N-succinyltransferase: BN2458_PEG1930.
6) N-Succinyl-2-L-amino-6-oxoheptanedioate <=> N-Succinyl-LL-2,6-diaminoheptanedioate. N-Succinyl-LL-2,6-diaminoheptanedioate + 2-Oxoglutarate <=> N-Succinyl-2-L-amino-6-oxoheptanedioate + L-Glutamate (R04475, EC 2.6.1.17). Catalysed by acetylornithine/N-succinyldiaminopimelate aminotransferase: BN2458_PEG0125.
7) N-Succinyl-LL-2,6-diaminoheptanedioate => LL-2,6-Diaminoheptanedioate. N-Succinyl-LL-2,6-diaminoheptanedioate + H2O <=> Succinate + LL-2,6-Diaminoheptanedioate (R02734, EC 3.5.1.18). Catalysed by succinyl-diaminopimelate desuccinylase: BN2458_PEG1080.
8) LL-2,6-Diaminoheptanedioate <=> meso-2,6-Diaminoheptanedioate (R02735, EC 5.1.1.7). Catalysed by diaminopimelate epimerase: BN2458_PEG0662.
9) meso-2,6-Diaminoheptanedioate => L-Lysine. meso-2,6-Diaminoheptanedioate <=> L-Lysine + CO2 (R00451, EC 4.1.1.20). Catalysed by diaminopimelate decarboxylase: BN2458_PEG0439.

[Further reactions]
  meso-2,6-Diaminoheptanedioate => UDP-N-acetylmuramoyl-L-alanyl-gamma-D-glutamyl-meso-2,6-diaminopimelate. ATP + UDP-N-acetylmuramoyl-L-alanyl-D-glutamate + meso-2,6-Diaminoheptanedioate <=> ADP + Orthophosphate + UDP-N-acetylmuramoyl-L-alanyl-gamma-D-glutamyl-meso-2,6-diaminopimelate (R02788, EC 6.3.2.13). Catalysed by UDP-N-acetylmuramoyl-L-alanyl-D-glutamate--2,6-diaminopimelate ligase: BN2458_PEG1001, BN2458_PEG1009, BN2458_PEG1017.
  UDP-N-acetylmuramoyl-L-alanyl-gamma-D-glutamyl-meso-2,6-diaminopimelate => UDP-N-acetylmuramoyl-L-alanyl-D-glutamyl-6-carboxy-L-lysyl-D-alanyl-D-alanine. ATP + UDP-N-acetylmuramoyl-L-alanyl-gamma-D-glutamyl-meso-2,6-diaminopimelate + D-Alanyl-D-alanine <=> ADP + Orthophosphate + UDP-N-acetylmuramoyl-L-alanyl-D-glutamyl-6-carboxy-L-lysyl-D-alanyl-D-alanine (R04617, EC 6.3.2.10). Catalysed by UDP-N-acetylmuramoyl-tripeptide--D-alanyl-D-alanine ligase: BN2458_PEG1220.
  L-Homoserine <=> L-Aspartate 4-semialdehyde. L-Homoserine + NAD+ <=> L-Aspartate 4-semialdehyde + NADH + H+ (R01773, EC 1.1.1.3). Catalysed by homoserine dehydrogenase: BN2458_PEG0953.
  L-Homoserine <=> L-Aspartate 4-semialdehyde. L-Homoserine + NADP+ <=> L-Aspartate 4-semialdehyde + NADPH + H+ (R01775, EC 1.1.1.3). Catalysed by homoserine dehydrogenase: BN2458_PEG0953.

[Compounds on the reference map, across all species]
Acetyl-CoA; 2-Oxoglutarate; L-Lysine; L-Aspartate; L-Homoserine; 2-Oxoadipate; L-Aspartate 4-semialdehyde; N6-(L-1,3-Dicarboxypropyl)-L-lysine; LL-2,6-Diaminoheptanedioate; meso-2,6-Diaminoheptanedioate; L-2-Aminoadipate; (R)-2-Hydroxybutane-1,2,4-tricarboxylate; 4-Phospho-L-aspartate; L-2-Amino-6-oxoheptanedioate; 2,3,4,5-Tetrahydrodipicolinate; (Z)-But-1-ene-1,2,4-tricarboxylate; L-2-Aminoadipate 6-semialdehyde; N6-Acetyl-LL-2,6-diaminoheptanedioate; N-Succinyl-LL-2,6-diaminoheptanedioate; N-Succinyl-2-L-amino-6-oxoheptanedioate; UDP-N-acetylmuramoyl-L-alanyl-gamma-D-glutamyl-meso-2,6-diaminopimelate; UDP-N-acetylmuramoyl-L-alanyl-D-glutamyl-6-carboxy-L-lysyl-D-alanyl-D-alanine; alpha-Aminoadipoyl-S-acyl enzyme; N-Acetyl-L-2-amino-6-oxopimelate; L-2-Aminoadipate adenylate; Homoisocitrate; L-Pyrrolysine; LysW-gamma-L-alpha-aminoadipate; LysW-gamma-L-alpha-aminoadipyl 6-phosphate; LysW-gamma-L-alpha-aminoadipate 6-semialdehyde; LysW-gamma-L-lysine; (2S,4S)-4-Hydroxy-2,3,4,5-tetrahydrodipicolinate; (2R,3R)-3-Methylornithine; (2R,3R)-3-Methylornithinyl-N6-lysine; (2R,3R)-3-Methylglutamyl-5-semialdehyde-N6-lysine

[Modules complete in this genome]
  Lysine biosynthesis, succinyl-DAP pathway, aspartate => lysine (M00016)

[Related pathways]
  Glycolysis / Gluconeogenesis; Citrate cycle (TCA cycle); Alanine, aspartate and glutamate metabolism; Glycine, serine and threonine metabolism; Peptidoglycan biosynthesis; Pyruvate metabolism
